Pathway: Homologous recombination - Streptococcus zhangguiae
KEGG pathway szg03440
Organism: Streptococcus zhangguiae (Prokaryotes > Bacteria > Bacilli > Streptococcus)
Projected from a reference pathway through KEGG orthologs, so not all of it need apply to this organism.
Only part of this genome's gene assignments is listed here.
Class: Genetic Information Processing > Replication and repair

[Genes]
  pnp (J5M87_08490): polyribonucleotide nucleotidyltransferase [K00962; EC 2.7.7.8]
  dnaB (J5M87_09615): replicative DNA helicase [K02314; EC 5.6.2.3]
  dnaG (J5M87_05810): DNA primase [K02316; EC 2.7.7.101]
  polA (J5M87_03410): DNA polymerase I [K02335; EC 2.7.7.7]
  dnaN (J5M87_00010): DNA polymerase III subunit beta [K02338; EC 2.7.7.7]
  dnaX (J5M87_02440): DNA polymerase III subunit gamma/tau [K02343; EC 2.7.7.7]
  J5M87_07670: DnaD domain protein [K03346]
  ruvB (J5M87_00300): holliday junction DNA helicase RuvB [K03551; EC 5.6.2.4]
  recA (J5M87_09430): recombination protein RecA [K03553]
  recX (J5M87_01965): regulatory protein [K03565]
  recO (J5M87_00215): DNA repair protein RecO (recombination protein O) [K03584]
  recF (J5M87_09700): DNA replication and repair protein RecF [K03629]
  recN (J5M87_02330): DNA repair protein RecN (Recombination protein N) [K03631]
  recG (J5M87_08135): ATP-dependent DNA helicase RecG [K03655; EC 5.6.2.4]
  pcrA (J5M87_03860): ATP-dependent DNA helicase UvrD/PcrA/SRS2 [K03657; EC 5.6.2.4]
  recU (J5M87_08315): recombination protein U [K03700]
  recJ (J5M87_06625): single-stranded-DNA-specific exonuclease [K07462; EC 3.1.-.-]
  dnaI (J5M87_07665): primosomal protein DnaI [K11144]
  addA (J5M87_03870): ATP-dependent helicase/nuclease subunit A [K16898; EC 5.6.2.4, 3.1.-.-]
  rexB (J5M87_03865): ATP-dependent helicase/nuclease subunit B [K16899; EC 5.6.2.4, 3.1.-.-]
